# Vps37b
Organism: Rattus norvegicus (translated from human by orthology)
Identifier: D3ZU64

Regulation collected from pathway and interaction resources:
- A0A0G2JSI8 regulates transcription of Vps37b [HTRIdb; PMID 20610535]
- Foxp3 regulates transcription of Vps37b [HTRIdb; PMID 20554955]
- Binding partners, no direction known: A6INR5 [HuRI, IntAct; PMID 25416956, 32296183]; A6JIJ3 [HuRI, InnateDB, IntAct; PMID 25416956, 32296183]; F1LV21 [HuRI, IntAct; PMID 25416956, 32296183]; Hgs [HINT, HuRI, IntAct; PMID 26871637, 32296183]; Sh3yl1 [BioGRID, HuRI, IntAct; PMID 31492760, 21516116, 25416956, 32296183]; Smarcd1 [HuRI, IntAct; PMID 21516116, 25416956, 32296183]; Tle5 [HuRI, InnateDB; PMID 25416956]; Tsg101 [HINT, HPRD, HuRI, IntAct, LMPID, Lit-BM-17, Wang; PMID 15218037, 15240819, 32424346, 35271311, 32296183, 22405001]; Vps28 [HINT, HPRD, IntAct; PMID 26871637, 32424346, 33961781, 35271311, 15218037, 21516116, 31515488]